Cell cycle organisation > DNA replication > telomere replication > telomere integrity maintenance complex
Zostera marina, MapMan bin assignment (PLAZA 5.0)

Identifier: 13.2.5.2
Parent bin: Cell cycle organisation > DNA replication > telomere replication
Child terms with annotated genes: Cell cycle organisation > DNA replication > telomere replication > telomere integrity maintenance complex > component STN1 (1); Cell cycle organisation > DNA replication > telomere replication > telomere integrity maintenance complex > component TEN1 (1); Cell cycle organisation > DNA replication > telomere replication > telomere integrity maintenance complex > component CTC1 (1)

Cell cycle organisation > DNA replication > telomere replication > telomere integrity maintenance complex > component STN1 (1):
Zosma01g35920

Cell cycle organisation > DNA replication > telomere replication > telomere integrity maintenance complex > component TEN1 (1):
- Zosma06g23050

Cell cycle organisation > DNA replication > telomere replication > telomere integrity maintenance complex > component CTC1 (1):
Zosma03g03120
